Tetrahydrofolate biosynthesis in Pararhizobium mangrovi

Class: Cofactor biosynthesis. Proteins placed by automatic annotation (unreviewed entries).

Sub-pathway: 2-amino-4-hydroxy-6-hydroxymethyl-7,8-dihydropteridine diphosphate from 7,8-dihydroneopterin triphosphate
Step 3 of 4: dihydroneopterin aldolase (EC 4.1.2.25). Genes: folB (FJU11_01825, A0A506UCB9)
  7,8-dihydroneopterin = 6-hydroxymethyl-7,8-dihydropterin + glycolaldehyde [RHEA:10540]

Sub-pathway: 7,8-dihydrofolate from 2-amino-4-hydroxy-6-hydroxymethyl-7,8-dihydropteridine diphosphate and 4-aminobenzoate
Step 1 of 2: dihydropteroate synthase (EC 2.5.1.15). Genes: folP (FJU11_01820, A0A506UC03)
  (7,8-dihydropterin-6-yl)methyl diphosphate + 4-aminobenzoate = 7,8-dihydropteroate + diphosphate [RHEA:19949]
Step 2 of 2: tetrahydrofolate synthase (EC 6.3.2.17); dihydrofolate synthase (EC 6.3.2.12). Genes: FJU11_09590 (A0A506U5D7)
  (6S)-5,6,7,8-tetrahydrofolyl-(gamma-L-Glu)(n) + L-glutamate + ATP = (6S)-5,6,7,8-tetrahydrofolyl-(gamma-L-Glu)(n+1) + ADP + phosphate + H(+) [RHEA:10580]
  7,8-dihydropteroate + L-glutamate + ATP = 7,8-dihydrofolate + ADP + phosphate + H(+) [RHEA:23584]
  (6R)-5,10-methylenetetrahydrofolyl-(gamma-L-Glu)(n) + L-glutamate + ATP = (6R)-5,10-methylenetetrahydrofolyl-(gamma-L-Glu)(n+1) + ADP + phosphate + H(+) [RHEA:51912]
  10-formyltetrahydrofolyl-(gamma-L-Glu)(n) + L-glutamate + ATP = 10-formyltetrahydrofolyl-(gamma-L-Glu)(n+1) + ADP + phosphate + H(+) [RHEA:51904]

Sub-pathway: 5,6,7,8-tetrahydrofolate from 7,8-dihydrofolate
Step 1 of 1: dihydrofolate reductase (EC 1.5.1.3). Genes: FJU11_01410 (A0A506UI30)
  (6S)-5,6,7,8-tetrahydrofolate + NADP(+) = 7,8-dihydrofolate + NADPH + H(+) [RHEA:15009]

Not placed at a step:
Other members. Genes: folK (FJU11_01830, A0A506UFR5)
